Organism: Streptosporangium subroseum. Proteins placed by automatic annotation (unreviewed entries).

Sub-pathway: IMP from hypoxanthine
Step 1 of 1: hypoxanthine phosphoribosyltransferase (EC 2.4.2.8). Genes: SAMN05216276_106917 (A0A239NVH6)
  GMP + diphosphate = guanine + 5-phospho-alpha-D-ribose 1-diphosphate [RHEA:25424]
  IMP + diphosphate = hypoxanthine + 5-phospho-alpha-D-ribose 1-diphosphate [RHEA:17973]

Pathway: IMP biosynthesis via salvage pathway (purine metabolism) in Streptosporangium subroseum.
